CoA synthesis in Aeromonas bestiarum
Subsystem of Aeromonas_bestiarum_S12_bc12_testmultiplegenomes (TheMEMOLab/SalmonMicrobialGenomeAtlas_SMGA), a genome-scale metabolic model of Aeromonas bestiarum. It holds 12 reactions and 8 genes.

1. 3-methyl-2-oxobutanoate hydroxymethyltransferase, EC 2.1.2.11
   3-methyl-2-oxobutanoate + H2O + 5,10-Methylenetetrahydrofolate => 2-Dehydropantoate + 5,6,7,8-Tetrahydrofolate  (cytosol)
   Genes: Aeromonas_bestiarum_S12_bc12__testmultiplegenomes.RAST.CDS.698

2. 2 dehydropantoate 2 reductase
   2-Dehydropantoate + H+ + NADPH <=> NADP+ + (R)-Pantoate  (cytosol)
   Genes: Aeromonas_bestiarum_S12_bc12__testmultiplegenomes.RAST.CDS.3289

3. pantothenate synthase, EC 6.3.2.1
   beta-alanine + ATP + (R)-Pantoate => AMP + H+ + (R)-Pantothenate + Diphosphate  (cytosol)
   Genes: Aeromonas_bestiarum_S12_bc12__testmultiplegenomes.RAST.CDS.697

4. Pantothenate Kinase, EC 2.7.1.33
   ATP + (R)-Pantothenate => D-4-Phosphopantothenate + ADP + H+  (cytosol)
   Genes: Aeromonas_bestiarum_S12_bc12__testmultiplegenomes.RAST.CDS.176

5. Phosphopantothenate-Cysteine Ligase, EC 6.3.2, 6.3.2.5
   D-4-Phosphopantothenate + ATP + L-cysteine => N-((R)-4-Phosphopantothenoyl)-L-cysteine + AMP + H+ + Diphosphate  (cytosol)
   Genes: Aeromonas_bestiarum_S12_bc12__testmultiplegenomes.RAST.CDS.4344

6. Phosphopantothenoylcysteine Decarboxylase, EC 4.1.1.36
   N-((R)-4-Phosphopantothenoyl)-L-cysteine + H+ => CO2 + Pantetheine 4-phosphate  (cytosol)
   Genes: Aeromonas_bestiarum_S12_bc12__testmultiplegenomes.RAST.CDS.4344

7. Phosphopantetheine Adenylyltransferase (Ec 2.7.7.3)
   ATP + H+ + Pantetheine 4-phosphate => Dephospho-CoA + Diphosphate  (cytosol)
   Genes: Aeromonas_bestiarum_S12_bc12__testmultiplegenomes.RAST.CDS.4337

8. Dephospho Coenzyme A Kinase, EC 2.7.1.24
   ATP + Dephospho-CoA => ADP + CoA + H+  (cytosol)
   Genes: Aeromonas_bestiarum_S12_bc12__testmultiplegenomes.RAST.CDS.381

9. ATP:Pantothenate 4-Phosphotransferase
   ATP + pantetheine <=> ADP + H+ + Pantetheine 4-phosphate  (cytosol)
   Genes: Aeromonas_bestiarum_S12_bc12__testmultiplegenomes.RAST.CDS.176

10. (R)-4-Phosphopantothenate:L-Cysteine Ligase Ec:6.3.2.5
   D-4-Phosphopantothenate + CTP + L-cysteine => N-((R)-4-Phosphopantothenoyl)-L-cysteine + CMP + H+ + Diphosphate  (cytosol)
   Genes: Aeromonas_bestiarum_S12_bc12__testmultiplegenomes.RAST.CDS.4344

11. acyl-carrier protein synthase, EC 2.7.8.7
   apoprotein + CoA => acyl carrier protein + H+ + adenosine 3,5-bismonophosphate(4-)  (cytosol)

12. [acyl-carrier-protein] phosphodiesterase, EC 3.1.4.14
   acyl carrier protein + H2O => apoprotein + H+ + Pantetheine 4-phosphate  (cytosol)
   Genes: Aeromonas_bestiarum_S12_bc12__testmultiplegenomes.RAST.CDS.2645